Triacylglycerol biosynthesis in Mycobacterium leprae TN

Class: Glycerolipid metabolism. Proteins placed by automatic annotation (unreviewed entries).

Member: diacylglycerol O-acyltransferase (EC 2.3.1.20). Genes: ML1244 (Q7AQ82)
  an acyl-CoA + a 1,2-diacyl-sn-glycerol = a triacyl-sn-glycerol + CoA [RHEA:10868]
